A KEGG organism pathway
Organism: Pseudomonas canadensis (Prokaryotes > Bacteria > other Gammaproteobacteria > Pseudomonas)
Derived from the reference map by orthology, which does not show that the pathway is active here.

## Reactions
- Acetyl-CoA <=> Acetyl phosphate. Acetyl-CoA + Orthophosphate <=> CoA + Acetyl phosphate (R00230, EC 2.3.1.8). Catalysed by phosphate acetyltransferase: pta (V6L78_30820).
- L-Glutamate => 2-Oxoglutarate. L-Glutamate + NAD+ + H2O <=> 2-Oxoglutarate + Ammonia + NADH + H+ (R00243, EC 1.4.1.2). Catalysed by glutamate dehydrogenase: V6L78_17350.
- Taurine => 5-L-Glutamyl-taurine. (5-L-Glutamyl)-peptide + Taurine <=> Peptide + 5-L-Glutamyl-taurine (R01687, EC 2.3.2.2). Catalysed by gamma-glutamyltranspeptidase / glutathione hydrolase: V6L78_14250, ggt (V6L78_20105), ggt (V6L78_31115).
- Taurine => Aminoacetaldehyde + Sulfite. Taurine + 2-Oxoglutarate + Oxygen <=> Sulfite + Aminoacetaldehyde + Succinate + CO2 (R05320, EC 1.14.11.17). Catalysed by taurine dioxygenase: tauD (V6L78_02175).

Name of this pathway: Taurine and hypotaurine metabolism - Pseudomonas canadensis
KEGG pathway pcaa00430
Class: Metabolism > Metabolism of other amino acids
